Organism: Carnobacterium maltaromaticum LMA28. Proteins placed by automatic annotation (unreviewed entries).

Sub-pathway: glycine from L-serine
Step 1 of 1: glycine hydroxymethyltransferase (EC 2.1.2.1). Genes: glyA (BN424_785, K8E2M2)
  (6R)-5,10-methylene-5,6,7,8-tetrahydrofolate + glycine + H2O = (6S)-5,6,7,8-tetrahydrofolate + L-serine [RHEA:15481]

Pathway: glycine biosynthesis (amino-acid biosynthesis) in Carnobacterium maltaromaticum LMA28.
